Organism: Polyporus arcularius HHB13444. Proteins placed by automatic annotation (unreviewed entries).

Other members. Genes: K466DRAFT_512106 (A0A5C3PZ73)

Pathway: cellulose degradation (glycan metabolism) in Polyporus arcularius HHB13444.
